Pathway: Benzoate degradation - Myxococcus stipitatus
KEGG pathway msd00362
Organism: Myxococcus stipitatus (Prokaryotes > Bacteria > Myxococcota > Myxococcus)
Genes are placed on KEGG's reference pathway by orthology. The organism may not use every step.
Only part of this genome's gene assignments is listed here.
Class: Metabolism > Xenobiotics biodegradation and metabolism

Reactions
- 2-Oxo-2,3-dihydrofuran-5-acetate => 3-Oxoadipate. 2-Oxo-2,3-dihydrofuran-5-acetate + H2O <=> 3-Oxoadipate (R02991, EC 3.1.1.24). Catalysed by 3-oxoadipate enol-lactonase: MYSTI_07970.
- 2-Hydroxymuconate semialdehyde => 2-Hydroxymuconate. 2-Hydroxymuconate semialdehyde + NAD+ + H2O <=> 2-Hydroxymuconate + NADH + H+ (R02762, EC 1.2.1.85). Catalysed by aminomuconate-semialdehyde/2-hydroxymuconate-6-semialdehyde dehydrogenase: MYSTI_00939.
- 3-Hydroxypimeloyl-CoA => 3-Oxopimeloyl-CoA. 3-Hydroxypimeloyl-CoA + NAD+ <=> 3-Oxopimeloyl-CoA + NADH + H+ (R05305, EC 1.1.1.35). Catalysed by 3-hydroxyacyl-CoA dehydrogenase / enoyl-CoA hydratase / 3-hydroxybutyryl-CoA epimerase: MYSTI_05936.
- Glutaryl-CoA => Crotonoyl-CoA. Glutaryl-CoA + Electron-transferring flavoprotein <=> Crotonoyl-CoA + Reduced electron-transferring flavoprotein + CO2 (R02488, EC 1.3.8.6). Catalysed by glutaryl-CoA dehydrogenase: MYSTI_01433.
- Crotonoyl-CoA => (S)-3-Hydroxybutanoyl-CoA. (S)-3-Hydroxybutanoyl-CoA <=> Crotonoyl-CoA + H2O (R03026, EC 4.2.1.17). Catalysed by 3-hydroxyacyl-CoA dehydrogenase / enoyl-CoA hydratase / 3-hydroxybutyryl-CoA epimerase: MYSTI_05936.
- (S)-3-Hydroxybutanoyl-CoA => Acetoacetyl-CoA. (S)-3-Hydroxybutanoyl-CoA + NADP+ <=> Acetoacetyl-CoA + NADPH + H+ (R01976, EC 1.1.1.157). Catalysed by 3-hydroxybutyryl-CoA dehydrogenase: MYSTI_04115.
- Acetoacetyl-CoA => Acetyl-CoA. 2 Acetyl-CoA <=> CoA + Acetoacetyl-CoA (R00238, EC 2.3.1.9). Catalysed by acetyl-CoA C-acetyltransferase: MYSTI_04126, MYSTI_04819, MYSTI_04977, MYSTI_06123.
